D-ribose degradation in Micromonospora craterilacus

Class: Carbohydrate metabolism. Proteins placed by automatic annotation (unreviewed entries).

Sub-pathway: D-ribose 5-phosphate from beta-D-ribopyranose
Step 2 of 2: ribokinase (EC 2.7.1.15). Genes: rbsK (C1I95_04535, A0A2W2G7L7)
  D-ribose + ATP = D-ribose 5-phosphate + ADP + H(+) [RHEA:13697]
